A KEGG organism pathway
Organism: Pectobacterium parvum (Prokaryotes > Bacteria > Enterobacteria > Pectobacterium)
Derived from the reference map by orthology, which does not show that the pathway is active here.

## Reactions
5-Oxopentanoate <=> Glutarate. 5-Oxopentanoate + NAD+ + H2O <=> Glutarate + NADH + H+ (R02401, EC 1.2.1.20). Catalysed by succinate-semialdehyde dehydrogenase / glutarate-semialdehyde dehydrogenase: LOZ86_20510.
Crotonoyl-CoA => (S)-3-Hydroxybutanoyl-CoA. (S)-3-Hydroxybutanoyl-CoA <=> Crotonoyl-CoA + H2O (R03026, EC 4.2.1.17). Catalysed by 3-hydroxyacyl-CoA dehydrogenase / enoyl-CoA hydratase / 3-hydroxybutyryl-CoA epimerase: fadJ (LOZ86_07455); 3-hydroxyacyl-CoA dehydrogenase / enoyl-CoA hydratase / 3-hydroxybutyryl-CoA epimerase / enoyl-CoA isomerase: fadB (LOZ86_01865).
(S)-3-Hydroxybutanoyl-CoA <=> Acetoacetyl-CoA. (S)-3-Hydroxybutanoyl-CoA + NAD+ <=> Acetoacetyl-CoA + NADH + H+ (R01975, EC 1.1.1.35). Catalysed by 3-hydroxyacyl-CoA dehydrogenase / enoyl-CoA hydratase / 3-hydroxybutyryl-CoA epimerase: fadJ; 3-hydroxyacyl-CoA dehydrogenase / enoyl-CoA hydratase / 3-hydroxybutyryl-CoA epimerase / enoyl-CoA isomerase: fadB.
L-Lysine <=> D-Lysine (R00460, EC 5.1.1.10). Catalysed by amino-acid racemase: LOZ86_06400.
(R)-2-Hydroxyglutarate <=> 2-Oxoglutarate (R13036, EC 1.1.-.-). Catalysed by (R)-2-hydroxyglutarate dehydrogenase: LOZ86_12320.
[Dihydrolipoyllysine-residue succinyltransferase] S-glutaryldihydrolipoyllysine => Glutaryl-CoA. Glutaryl-CoA + Enzyme N6-(dihydrolipoyl)lysine <=> CoA + [Dihydrolipoyllysine-residue succinyltransferase] S-glutaryldihydrolipoyllysine (R02571, EC 2.3.1.61). Catalysed by 2-oxoglutarate dehydrogenase E2 component (dihydrolipoamide succinyltransferase): odhB (LOZ86_06730).
Enzyme N6-(dihydrolipoyl)lysine => Enzyme N6-(lipoyl)lysine. Enzyme N6-(dihydrolipoyl)lysine + NAD+ <=> Enzyme N6-(lipoyl)lysine + NADH + H+ (R07618, EC 1.8.1.4). Catalysed by dihydrolipoyl dehydrogenase: lpdA (LOZ86_17975).
Cadaverine => 5-Aminopentanal. Cadaverine + 2-Oxoglutarate <=> 5-Aminopentanal + L-Glutamate (R12214, EC 2.6.1.82). Catalysed by putrescine aminotransferase: ygjG (LOZ86_14145).
D-Lysine <=> 6-Amino-2-oxohexanoate. D-Lysine + 2-Oxo acid <=> 6-Amino-2-oxohexanoate + D-Amino acid (R02851, EC 2.6.1.21). Catalysed by D-alanine transaminase: LOZ86_14470.

The pathway described above: Lysine degradation - Pectobacterium parvum
KEGG pathway ppav00310
Class: Metabolism > Amino acid metabolism
